A KEGG organism pathway
Organism: Rhodanobacter denitrificans (Prokaryotes > Bacteria > other Gammaproteobacteria > Rhodanobacter)
The steps and any description are KEGG's general ones. This genome's genes are matched to them by orthology.

Reaction sequence 1
1. L-Valine <=> 3-Methyl-2-oxobutanoic acid. L-Valine + 2-Oxoglutarate <=> 3-Methyl-2-oxobutanoic acid + L-Glutamate (R01214, EC 2.6.1.42). Catalysed by branched-chain amino acid aminotransferase: R2APBS1_3305, R2APBS1_3652.
2. 3-Methyl-2-oxobutanoic acid => 2-Dehydropantoate. 5,10-Methylenetetrahydrofolate + 3-Methyl-2-oxobutanoic acid + H2O <=> Tetrahydrofolate + 2-Dehydropantoate (R01226, EC 2.1.2.11). Catalysed by 3-methyl-2-oxobutanoate hydroxymethyltransferase: R2APBS1_2592.
3. 2-Dehydropantoate <=> (R)-Pantoate. (R)-Pantoate + NADP+ <=> 2-Dehydropantoate + NADPH + H+ (R02472, EC 1.1.1.169). Catalysed by 2-dehydropantoate 2-reductase: R2APBS1_1079.
4. New starting compound: L-Aspartate => beta-Alanine. L-Aspartate <=> beta-Alanine + CO2 (R00489, EC 4.1.1.11). Catalysed by aspartate 1-decarboxylase: R2APBS1_2590.
5. (R)-Pantoate + beta-Alanine => Pantothenate. ATP + (R)-Pantoate + beta-Alanine <=> AMP + Diphosphate + Pantothenate (R02473, EC 6.3.2.1). Catalysed by pantoate--beta-alanine ligase: R2APBS1_2591.

Reaction sequence 2
1. Pantothenate => D-4'-Phosphopantothenate. ATP + Pantothenate <=> ADP + D-4'-Phosphopantothenate (R03018, EC 2.7.1.33). Catalysed by type III pantothenate kinase: R2APBS1_0515.
2. D-4'-Phosphopantothenate => (R)-4'-Phosphopantothenoyl-L-cysteine. CTP + D-4'-Phosphopantothenate + L-Cysteine <=> CMP + Diphosphate + (R)-4'-Phosphopantothenoyl-L-cysteine (R04231, EC 6.3.2.5). Catalysed by phosphopantothenoylcysteine decarboxylase / phosphopantothenate---cysteine ligase: R2APBS1_3853.
3. (R)-4'-Phosphopantothenoyl-L-cysteine => Pantetheine 4'-phosphate. (R)-4'-Phosphopantothenoyl-L-cysteine <=> Pantetheine 4'-phosphate + CO2 (R03269, EC 4.1.1.36). Catalysed by phosphopantothenoylcysteine decarboxylase / phosphopantothenate---cysteine ligase: R2APBS1_3853.
4. Pantetheine 4'-phosphate <=> Dephospho-CoA. ATP + Pantetheine 4'-phosphate <=> Diphosphate + Dephospho-CoA (R03035, EC 2.7.7.3). Catalysed by pantetheine-phosphate adenylyltransferase: R2APBS1_3028.
5. Dephospho-CoA => CoA. ATP + Dephospho-CoA <=> ADP + CoA (R00130, EC 2.7.1.24). Catalysed by dephospho-CoA kinase: R2APBS1_0905.

Further reactions
3-Aminopropanal => beta-Alanine. 3-Aminopropanal + NAD+ + H2O <=> beta-Alanine + NADH + H+ (R00904, EC 1.2.1.3). Catalysed by aldehyde dehydrogenase (NAD+): R2APBS1_0097.
Pantetheine 4'-phosphate <=> Dephospho-CoA. Dephospho-CoA + H2O <=> Pantetheine 4'-phosphate + AMP (R03036, EC 3.6.1.9). Catalysed by nucleoside triphosphate diphosphatase: R2APBS1_0874.
CoA + Apo-[acyl-carrier protein] => Acyl-carrier protein + Adenosine 3',5'-bisphosphate. CoA + Apo-[acyl-carrier protein] <=> Adenosine 3',5'-bisphosphate + Acyl-carrier protein (R01625, EC 2.7.8.-). Catalysed by 4'-phosphopantetheinyl transferase: R2APBS1_0011.
Acyl-carrier protein => Pantetheine 4'-phosphate + Apo-[acyl-carrier protein]. Acyl-carrier protein + H2O <=> Pantetheine 4'-phosphate + Apo-[acyl-carrier protein] (R01623, EC 3.1.4.14). Catalysed by acyl carrier protein phosphodiesterase: R2APBS1_3748.
Pyruvate => (S)-2-Acetolactate. (S)-2-Acetolactate + CO2 <=> 2 Pyruvate (R00226, EC 2.2.1.6). Catalysed by acetolactate synthase I/II/III large subunit: R2APBS1_3658; acetolactate synthase I/III small subunit: R2APBS1_3659.
(S)-2-Acetolactate => (R)-2,3-Dihydroxy-3-methylbutanoate. (R)-2,3-Dihydroxy-3-methylbutanoate + NADP+ <=> (S)-2-Acetolactate + NADPH + H+ (R04439, EC 1.1.1.86). Catalysed by ketol-acid reductoisomerase: R2APBS1_3657.
(R)-2,3-Dihydroxy-3-methylbutanoate => 3-Methyl-2-oxobutanoic acid. (R)-2,3-Dihydroxy-3-methylbutanoate <=> 3-Methyl-2-oxobutanoic acid + H2O (R04441, EC 4.2.1.9). Catalysed by dihydroxy-acid dehydratase: R2APBS1_3656.
Pantetheine => Pantetheine 4'-phosphate. ATP + Pantetheine <=> ADP + Pantetheine 4'-phosphate (R02971, EC 2.7.1.33). Catalysed by type III pantothenate kinase: R2APBS1_0515.
N-((R)-Pantothenoyl)-L-cysteine => (R)-4'-Phosphopantothenoyl-L-cysteine. ATP + N-((R)-Pantothenoyl)-L-cysteine <=> ADP + (R)-4'-Phosphopantothenoyl-L-cysteine (R04391, EC 2.7.1.33). Catalysed by type III pantothenate kinase: R2APBS1_0515.

This pathway is Pantothenate and CoA biosynthesis - Rhodanobacter denitrificans.
KEGG pathway rhd00770
Class: Metabolism > Metabolism of cofactors and vitamins

Modules complete in this genome
Valine/isoleucine biosynthesis, pyruvate => valine / 2-oxobutanoate => isoleucine (M00019)
Pantothenate biosynthesis, valine/L-aspartate => pantothenate (M00119)
Coenzyme A biosynthesis, pantothenate => CoA (M00120)
